A KEGG organism pathway
Organism: Enhydra lutris kenyoni (northern sea otter) (Eukaryotes > Animals > Mammals > Carnivora)
Projected from a reference pathway through KEGG orthologs, so not all of it need apply to this organism.

Interactions and regulation (reference wiring, genes placed by orthology)
* 111160516 [AGT] activates 111150851 [AGTR1].
* 111150851 [AGTR1] indirectly activates 111151068 [TGFB2]/111148592 [TGFB3] and 111161420 [TGFB1].
* 111161420 [TGFB1] activates 111158999 [TGFBR2].
* 111151068 [TGFB2]/111148592 [TGFB3] activates 111158999 [TGFBR2].
* 111146071 [TGFBR1] phosphorylates SMAD2/SMAD3.
* SMAD2/SMAD3 activates SMAD4.
* Calcium cation activates 111158087 [PRKCA] group (111158087 [PRKCA], 111162208 [PRKCB], 111144045 [PRKCD], 111155859 [PRKCE], 111154565 [PRKCZ]).
* 111158087 [PRKCA] group indirectly activates 111162236 [ERK]/111142759 [ERK], 111152267 [P38] group (111152267 [P38], 111157625 [P38], 111157628 [P38], 111152183 [P38]) and 111144860 [JNK]/111158897 [JNK]/111154016 [JNK] by phosphorylation.
* 111158087 [PRKCA] group indirectly activates CYBB/111159214 [NOX1]/111154476 [NOX4].
* 111152267 [P38] group indirectly activates JUN and 111149956 [RELA]/111153611 [NFKB1].
* 111152267 [P38] group indirectly activates SMAD2/SMAD3 by phosphorylation.
* JUN induces expression of 111161420 [TGFB1], AGER, VEGFA group (VEGFA, 111149705 [VEGFB], 111157184 [VEGFC_D], 111144527 [VEGFC_D]), 111151532 [CCL2], 111145849 [SERPINE1], 111150801 [SELE], 111143412 [VCAM1], 111162530 [ICAM1], 111157340 [MMP2], 111158458 [IL1A]/111158456 [IL1B], 111147365 [IL6], 111149115 [IL8], 111152248 [TNF], 111143268 [F3], 111156738 [EDN1] and 111141662 [THBD].
* 111149956 [RELA]/111153611 [NFKB1] induces expression of AGER, VEGFA group, 111151532 [CCL2], 111145849 [SERPINE1], 111150801 [SELE], 111143412 [VCAM1], 111162530 [ICAM1], 111157340 [MMP2], 111158458 [IL1A]/111158456 [IL1B], 111147365 [IL6], 111149115 [IL8], 111152248 [TNF], 111143268 [F3], 111156738 [EDN1] and 111141662 [THBD].
* 111162236 [ERK]/111142759 [ERK] indirectly activates JUN and 111149956 [RELA]/111153611 [NFKB1].
* 111162236 [ERK]/111142759 [ERK] indirectly activates SMAD2/SMAD3 by phosphorylation.
* 111144860 [JNK]/111158897 [JNK]/111154016 [JNK] indirectly activates JUN and 111149956 [RELA]/111153611 [NFKB1].
* [Protein]-N(epsilon)-(carboxymethyl)lysine/[Protein]-N(epsilon)-(carboxyethyl)lysine/[Protein]-pyrraline activates AGER.
* AGER activates CYBB/111159214 [NOX1]/111154476 [NOX4] and 111156878 [DIAPH1].
* AGER indirectly activates 111144832 [PLCD] group (111144832 [PLCD], 111158119 [PLCD], 111159053 [PLCD], 111141432 [PLCB], 111162302 [PLCB], 111141620 [PLCB], 111150005 [PLCB], 111141423 [PLCG1], 111152978 [PLCG2], 111144941 [PLCE]) and 111155003 [PIK3CA_B_D] group (111155003 [PIK3CA_B_D], 111147545 [PIK3CA_B_D], 111154641 [PIK3CA_B_D], 111143470 [PIK3R1_2_3], 111155224 [PIK3R1_2_3], 111143790 [PIK3R1_2_3]).
* AGER activates 111153517 [JAK2] by phosphorylation.
* 111144832 [PLCD] group activates Diacylglycerol and D-myo-Inositol 1,4,5-trisphosphate.
* Diacylglycerol activates 111158087 [PRKCA] group.
* 111156878 [DIAPH1] indirectly activates 111145636 [RAC1]/111154823 [CDC42].
* 111145636 [RAC1]/111154823 [CDC42] indirectly activates 111144860 [JNK]/111158897 [JNK]/111154016 [JNK] and 111152267 [P38] group.
* 111155003 [PIK3CA_B_D] group indirectly activates 111161374 [AKT]/111148765 [AKT]/111150885 [AKT] and 111144607 [CASP3].
* 111161374 [AKT]/111148765 [AKT]/111150885 [AKT] indirectly activates 111149956 [RELA]/111153611 [NFKB1].
* 111153517 [JAK2] activates 111151241 [STAT3], 111144592 [STAT1]/111151241 [STAT3] and 111151211 [STAT5A]/111151253 [STAT5B] by phosphorylation.
* 111151241 [STAT3] induces expression of 111147734 [PIM1] and NFATC1.
* 111147734 [PIM1] indirectly activates NFATC1.
* 111151211 [STAT5A]/111151253 [STAT5B] induces expression of 111149458 [CCND1].
* 111144592 [STAT1]/111151241 [STAT3] induces expression of 111151317 [COL1A]/111147195 [COL1A].
* 111140316 [HRAS]/111159984 [KRAS]/111143238 [NRAS] indirectly activates 111162236 [ERK]/111142759 [ERK] and 111152267 [P38] group.
* N-Acylsphingosine indirectly activates 111144860 [JNK]/111158897 [JNK]/111154016 [JNK] and 111152267 [P38] group.
* 111152267 [P38] group indirectly activates 111158571 [FOXO1] and 111160657 [BAX].
* 111152267 [P38] group indirectly inhibits BCL2.
* 111160657 [BAX] indirectly activates 111144607 [CASP3].
* BCL2 indirectly activates 111144607 [CASP3].
* 111144860 [JNK]/111158897 [JNK]/111154016 [JNK] indirectly activates 111158571 [FOXO1] and 111160657 [BAX].
* 111144860 [JNK]/111158897 [JNK]/111154016 [JNK] indirectly inhibits BCL2.
* NOS3 indirectly activates 111152267 [P38] group and 111144860 [JNK]/111158897 [JNK]/111154016 [JNK].
* AGER indirectly activates 111162208 [PRKCB].
* 111162208 [PRKCB] indirectly activates 111144860 [JNK]/111158897 [JNK]/111154016 [JNK].
* 111144860 [JNK]/111158897 [JNK]/111154016 [JNK] indirectly activates 111140945 [EGR1].

Genes
* 111151068: transforming growth factor beta-2 isoform X1 [K13376]
* 111148592: transforming growth factor beta-3 [K13377]
* 111161420: transforming growth factor beta-1 isoform X1 [K13375]
* 111146071: TGF-beta receptor type-1 isoform X1 [K04674; EC 2.7.11.30]
* 111158999: TGF-beta receptor type-2 [K04388; EC 2.7.11.30]
* SMAD2 (111142395): mothers against decapentaplegic homolog 2 [K04500]
* SMAD3 (111153179): mothers against decapentaplegic homolog 3 [K23605]
* SMAD4 (111142438): mothers against decapentaplegic homolog 4 [K04501]
* 111142072: cyclin-dependent kinase inhibitor 1B [K06624]
* 111142115: cyclin-dependent kinase inhibitor 1B [K06624]
* 111143733: fibronectin isoform X1 [K05717]
* 111151317: collagen type I alpha [K06236]
* 111147195: collagen type I alpha [K06236]
* 111148079: collagen alpha-1(III) chain [K19720]
* 111142203: collagen alpha-3(IV) chain [K06237]
* 111146901: collagen alpha-1(IV) chain [K06237]
* 111161271: collagen alpha-5(IV) chain [K06237]
* 111161277: collagen alpha-6(IV) chain [K06237]
* 111147037: collagen alpha-2(IV) chain [K06237]
* 111143029: collagen alpha-4(IV) chain [K06237]
* 111160516: angiotensinogen [K09821]
* 111150851: angiotensin II receptor type 1 [K04166]
* AGER (111152179): advanced glycosylation end product-specific receptor isoform X1 [K19722]
* 111159214: NADPH oxidase 1 isoform X1 [K08008]
* CYBB (111150330): cytochrome b-245 heavy chain [K21421; EC 1.-.-.-]
* 111154476: NADPH oxidase 4 isoform X1 [K21423; EC 1.6.3.-]
* 111144832: 1-phosphatidylinositol 4,5-bisphosphate phosphodiesterase delta-4 [K05857; EC 3.1.4.11]
* 111158119: 1-phosphatidylinositol 4,5-bisphosphate phosphodiesterase delta-3 isoform X1 [K05857; EC 3.1.4.11]
* 111159053: 1-phosphatidylinositol 4,5-bisphosphate phosphodiesterase delta-1 isoform X1 [K05857; EC 3.1.4.11]
* 111141432: 1-phosphatidylinositol 4,5-bisphosphate phosphodiesterase beta-1 [K05858; EC 3.1.4.11]
* 111162302: 1-phosphatidylinositol 4,5-bisphosphate phosphodiesterase beta-2 isoform X1 [K05858; EC 3.1.4.11]
* 111141620: 1-phosphatidylinositol 4,5-bisphosphate phosphodiesterase beta-4 isoform X1 [K05858; EC 3.1.4.11]
* 111150005: 1-phosphatidylinositol 4,5-bisphosphate phosphodiesterase beta-3 isoform X1 [K05858; EC 3.1.4.11]
* 111141423: 1-phosphatidylinositol 4,5-bisphosphate phosphodiesterase gamma-1 isoform X1 [K01116; EC 3.1.4.11]
* 111152978: 1-phosphatidylinositol 4,5-bisphosphate phosphodiesterase gamma-2 isoform X1 [K05859; EC 3.1.4.11]
* 111144941: 1-phosphatidylinositol 4,5-bisphosphate phosphodiesterase epsilon-1 [K05860; EC 3.1.4.11]
* 111158087: protein kinase C alpha type isoform X1 [K02677; EC 2.7.11.13]
* 111162208: protein kinase C beta type isoform X1 [K19662; EC 2.7.11.13]
* 111144045: protein kinase C delta type [K06068; EC 2.7.11.13]
* 111155859: protein kinase C epsilon type [K18050; EC 2.7.11.13]
* 111154565: protein kinase C zeta type isoform X1 [K18952; EC 2.7.11.13]
* 111162236: LOW QUALITY PROTEIN: mitogen-activated protein kinase 3 [K04371; EC 2.7.11.24]
* 111142759: mitogen-activated protein kinase 1 [K04371; EC 2.7.11.24]
* JUN (111143174): transcription factor AP-1 [K04448]
* VEGFA (111147726): vascular endothelial growth factor A [K05448]
* 111149705: vascular endothelial growth factor B isoform X1 [K16858]
* 111157184: vascular endothelial growth factor D [K05449]
* 111144527: vascular endothelial growth factor C [K05449]
* 111151532: C-C motif chemokine 2 [K14624]
* 111145849: plasminogen activator inhibitor 1 [K03982]
* 111150801: E-selectin isoform X1 [K06494]
* 111143412: vascular cell adhesion protein 1 isoform X1 [K06527]
* 111162530: intercellular adhesion molecule 1 [K06490]
* 111157340: 72 kDa type IV collagenase [K01398; EC 3.4.24.24]
* 111158458: interleukin-1 alpha [K04383]
* 111158456: interleukin-1 beta [K04519]
* 111147365: interleukin-6 isoform X1 [K05405]
* 111149115: interleukin-8 [K10030]
* 111152248: tumor necrosis factor isoform X1 [K03156]
* 111143268: tissue factor isoform X1 [K03901]
* 111156738: endothelin-1 [K16366]
* 111141662: thrombomodulin [K03907]
* 111152267: mitogen-activated protein kinase 13 [K04441; EC 2.7.11.24]
* 111157625: mitogen-activated protein kinase 11 isoform X1 [K04441; EC 2.7.11.24]
* 111157628: mitogen-activated protein kinase 12 isoform X1 [K04441; EC 2.7.11.24]
* 111152183: mitogen-activated protein kinase 14 isoform X1 [K04441; EC 2.7.11.24]
* 111149956: transcription factor p65 [K04735]
* 111153611: nuclear factor NF-kappa-B p105 subunit [K02580]
* 111144860: mitogen-activated protein kinase 8 [K04440; EC 2.7.11.24]
* 111158897: mitogen-activated protein kinase 9 isoform X1 [K04440; EC 2.7.11.24]
* 111154016: mitogen-activated protein kinase 10 isoform X1 [K04440; EC 2.7.11.24]
* 111156878: diaphanous 1 [K05740]
* 111145636: ras-related C3 botulinum toxin substrate 1 isoform X1 [K04392]
* 111154823: cell division control protein 42 homolog isoform X1 [K04393]
* 111140316: GTPase HRas isoform X1 [K02833]
* 111159984: GTPase KRas isoform X1 [K07827]
* 111143238: GTPase NRas [K07828]
* 111155003: LOW QUALITY PROTEIN: phosphatidylinositol 4,5-bisphosphate 3-kinase catalytic subunit beta isoform [K00922; EC 2.7.1.153]
* 111147545: phosphatidylinositol 4,5-bisphosphate 3-kinase catalytic subunit alpha isoform [K00922; EC 2.7.1.153]
* 111154641: phosphatidylinositol 4,5-bisphosphate 3-kinase catalytic subunit delta isoform isoform X1 [K00922; EC 2.7.1.153]
* 111143470: phosphoinositide-3-kinase regulatory subunit alpha/beta/delta [K02649]
* 111155224: phosphoinositide-3-kinase regulatory subunit alpha/beta/delta [K02649]
* 111143790: phosphoinositide-3-kinase regulatory subunit alpha/beta/delta [K02649]
* 111161374: RAC-beta serine/threonine-protein kinase [K04456; EC 2.7.11.1]
* 111148765: RAC-alpha serine/threonine-protein kinase isoform X1 [K04456; EC 2.7.11.1]
* 111150885: RAC-gamma serine/threonine-protein kinase isoform X1 [K04456; EC 2.7.11.1]
* NOS3 (111154402): nitric oxide synthase, endothelial isoform X1 [K13242; EC 1.14.13.39]
* 111158571: forkhead box protein O1 [K07201]
* BCL2 (111154217): apoptosis regulator Bcl-2 [K02161]
* 111160657: apoptosis regulator BAX isoform X1 [K02159]
* 111144607: caspase-3 [K02187; EC 3.4.22.56]
* 111153517: tyrosine-protein kinase JAK2 [K04447; EC 2.7.10.2]
* 111151241: signal transducer and activator of transcription 3 [K04692]
* 111147734: serine/threonine-protein kinase pim-1 [K04702; EC 2.7.11.1]
* NFATC1 (111154209): nuclear factor of activated T-cells, cytoplasmic 1 [K04446]
* 111144592: signal transducer and activator of transcription 1 [K11220]
* 111151211: signal transducer and activator of transcription 5A [K11223]
* 111151253: signal transducer and activator of transcription 5B [K11224]
* 111149458: G1/S-specific cyclin-D1 [K04503]
* 111160230: cyclin-dependent kinase 4 [K02089; EC 2.7.11.22]
* 111140945: early growth response protein 1 [K09203]

Compounds on the reference map, across all species
D-Glucose; Calcium cation; Diacylglycerol; N-Acylsphingosine; D-myo-Inositol 1,4,5-trisphosphate; [Protein]-N(epsilon)-(carboxymethyl)lysine; [Protein]-N(epsilon)-(carboxyethyl)lysine; [Protein]-pyrraline; [Protein]-pentosidine

Name of this pathway: AGE-RAGE signaling pathway in diabetic complications - Enhydra lutris kenyoni (northern sea otter)
KEGG pathway elk04933
Class: Human Diseases > Endocrine and metabolic disease

Advanced glycation end products (AGEs) are a complex group of compounds produced through the non-enzymatic glycation and oxidation of proteins, lipids and nucleic acids, primarily due to aging and under certain pathologic condition such as huperglycemia. Some of the best chemically characterized AGEs include N-epsilon-carboxy-methyl-lysine (CML), N-epsilon-carboxy-ethyl-lysine (CEL), and Imidazolone. The major receptor for AGEs, known as receptor for advanced glycation end products (RAGE or AGER), belongs to the immunoglobulin superfamily and has been described as a pattern recognition receptor. AGE/RAGE signaling elicits activation of multiple intracellular signal pathways involving NADPH oxidase, protein kinase C, and MAPKs, then resulting in NF-kappaB activity. NF-kappa B promotes the expression of pro-inflammatory cytokines such as IL-1, IL-6 and TNF-alpha and a variety of atherosclerosis-related genes, including VCAM-1, tissue factor, VEGF, and RAGE. In addition, JAK-STAT-mediated and PI3K-Akt-dependent pathways are induced via RAGE, which in turn participate in cell proliferation and apoptosis respectively. Hypoxia-mediated induction of Egr-1 was also shown to require the AGE-RAGE interaction. The results of these signal transductions have been reported to be the possible mechanism that initates diabetic complications.

Related pathways
* MAPK signaling pathway; Calcium signaling pathway; Cell cycle; PI3K-Akt signaling pathway; TGF-beta signaling pathway; Renin-angiotensin system; JAK-STAT signaling pathway
